Protein lipoylation via endogenous pathway in Venustampulla echinocandica

Class: Protein modification. Proteins placed by automatic annotation (unreviewed entries).

Sub-pathway: protein N(6)-(lipoyl)lysine from octanoyl-[acyl-carrier-protein]
Step 2 of 2: lipoyl synthase (EC 2.8.1.8). Genes: BP5553_06539 (A0A370TK90)
  [[Fe-S] cluster scaffold protein carrying a second [4Fe-4S](2+) cluster] + N(6)-octanoyl-L-lysyl-[protein] + 2 oxidized [2Fe-2S]-[ferredoxin] + 2 S-adenosyl-L-methionine + 4 H(+) = [[Fe-S] cluster scaffold protein] + N(6)-[(R)-dihydrolipoyl]-L-lysyl-[protein] + 4 Fe(3+) + 2 hydrogen sulfide + 2 5'-deoxyadenosine + 2 L-methionine + 2 reduced [2Fe-2S]-[ferredoxin] [RHEA:16585]
